Pathway: Biotin metabolism - Pyruvatibacter mobilis
KEGG pathway pmob00780
Organism: Pyruvatibacter mobilis (Prokaryotes > Bacteria > Alphaproteobacteria > Pyruvatibacter)
Genes are placed on KEGG's reference pathway by orthology. The organism may not use every step.
Class: Metabolism > Metabolism of cofactors and vitamins

Biotin (vitamin H or vitamin B7) is the essential cofactor of biotin-dependent carboxylases, such as pyruvate carboxylase and acetyl-CoA carboxylase. Mammals cannot synthesize biotin, while in bacteria, fungi, and plants it is synthesized from pimelate thioester through different pathways. In E. coli and many organisms, pimelate thioester is derived from malonyl-ACP. The pathway starts with the methylation to malonyl-ACP methyl ester, followed by the fatty acid chain elongation cycle to form pimeloyl-ACP methyl ester, which is then demethylated to form pimeloyl-ACP. Pimeloyl-ACP is converted to biotin through the final four steps in the biotin bicyclic ring assembly, which are conserved among biotin-producing organisms. In B. subtilis, biotin is derived from pimeloyl-ACP formed by oxidative cleavage of long-chain acyl-ACPs. Some bacteria synthesize biotin from pimeloyl-CoA derived from pimelate. Biotin is covalently attached to biotin-dependent carboxylase by biotin protein ligase, also known as holocarboxylase synthase in mammals, to form an active holocarboxylase. After degradation of the biotinylated carboxylase into biocytin, it is further degraded by biotinidase to release free biotin, which is recycled in holocarboxylase synthesis. Biotin is catabolized by beta-oxidation of the valeric acid side chain or oxidation of sulfur in the heterocyclic ring.

Biotin biosynthesis, pimeloyl-ACP/CoA => biotin (module M00123, complete in this genome)
1) Pimeloyl-[acyl-carrier protein] => 8-Amino-7-oxononanoate. Pimeloyl-[acyl-carrier protein] + L-Alanine <=> 8-Amino-7-oxononanoate + Acyl-carrier protein + CO2 (R10124, EC 2.3.1.47). Catalysed by 8-amino-7-oxononanoate synthase: bioF (HG718_12815).
2) New starting compound: Pimeloyl-CoA => 8-Amino-7-oxononanoate. Pimeloyl-CoA + L-Alanine <=> 8-Amino-7-oxononanoate + CoA + CO2 (R03210, EC 2.3.1.47). Catalysed by 8-amino-7-oxononanoate synthase: bioF.
3) 8-Amino-7-oxononanoate => 7,8-Diaminononanoate. S-Adenosyl-L-methionine + 8-Amino-7-oxononanoate <=> S-Adenosyl-4-methylthio-2-oxobutanoate + 7,8-Diaminononanoate (R03231, EC 2.6.1.62). Catalysed by adenosylmethionine---8-amino-7-oxononanoate aminotransferase: HG718_12820.
4) 7,8-Diaminononanoate => Dethiobiotin. ATP + 7,8-Diaminononanoate + CO2 <=> ADP + Orthophosphate + Dethiobiotin (R03182, EC 6.3.3.3). Catalysed by dethiobiotin synthetase: bioD (HG718_12810).
5) Dethiobiotin => Biotin. Dethiobiotin + Sulfur donor + 2 S-Adenosyl-L-methionine + 2 e- + 2 H+ <=> Biotin + 2 L-Methionine + 2 5'-Deoxyadenosine (R01078, EC 2.8.1.6). Catalysed by biotin synthase: bioB (HG718_13970).

Pimeloyl-ACP biosynthesis, BioC-BioH pathway, malonyl-ACP => pimeloyl-ACP (module M00572, partly present)
1) Malonyl-[acyl-carrier protein] => Malonyl-[acp] methyl ester. Reaction R09543. No gene is listed for this step.
2) Malonyl-[acp] methyl ester => 3-Ketoglutaryl-[acp] methyl ester. Malonyl-[acp] methyl ester + Malonyl-[acyl-carrier protein] <=> 3-Ketoglutaryl-[acp] methyl ester + CO2 + Acyl-carrier protein (R10115, EC 2.3.1.179, 2.3.1.41). Catalysed by 3-oxoacyl-[acyl-carrier-protein] synthase I: fabB (HG718_13070); 3-oxoacyl-[acyl-carrier-protein] synthase II: fabF (HG718_08260).
3) 3-Ketoglutaryl-[acp] methyl ester => 3-Hydroxyglutaryl-[acp] methyl ester. 3-Ketoglutaryl-[acp] methyl ester + NADPH + H+ <=> 3-Hydroxyglutaryl-[acp] methyl ester + NADP+ (R10116, EC 1.1.1.100). Catalysed by 3-oxoacyl-[acyl-carrier protein] reductase: fabG (HG718_08270), HG718_08995, HG718_10890, HG718_12205.
4) 3-Hydroxyglutaryl-[acp] methyl ester => Enoylglutaryl-[acp] methyl ester. 3-Hydroxyglutaryl-[acp] methyl ester <=> Enoylglutaryl-[acp] methyl ester + H2O (R10117, EC 4.2.1.59). Catalysed by 3-hydroxyacyl-[acyl-carrier-protein] dehydratase: fabZ (HG718_07545).
5) Enoylglutaryl-[acp] methyl ester => Glutaryl-[acp] methyl ester. Enoylglutaryl-[acp] methyl ester + NADPH + H+ <=> Glutaryl-[acp] methyl ester + NADP+ (R10118, EC 1.3.1.10). Catalysed by enoyl-[acyl-carrier protein] reductase I: fabI (HG718_09715), fabI (HG718_13075).
6) Glutaryl-[acp] methyl ester => 3-Ketopimeloyl-[acp] methyl ester. Glutaryl-[acp] methyl ester + Malonyl-[acyl-carrier protein] <=> 3-Ketopimeloyl-[acp] methyl ester + CO2 + Acyl-carrier protein (R10119, EC 2.3.1.179, 2.3.1.41). Catalysed by 3-oxoacyl-[acyl-carrier-protein] synthase I: fabB; 3-oxoacyl-[acyl-carrier-protein] synthase II: fabF.
7) 3-Ketopimeloyl-[acp] methyl ester => 3-Hydroxypimeloyl-[acp] methyl ester. 3-Ketopimeloyl-[acp] methyl ester + NADPH + H+ <=> 3-Hydroxypimeloyl-[acp] methyl ester + NADP+ (R10120, EC 1.1.1.100). Catalysed by 3-oxoacyl-[acyl-carrier protein] reductase: fabG, HG718_08995, HG718_10890, HG718_12205.
8) 3-Hydroxypimeloyl-[acp] methyl ester => Enoylpimeloyl-[acp] methyl ester. 3-Hydroxypimeloyl-[acp] methyl ester <=> Enoylpimeloyl-[acp] methyl ester + H2O (R10121, EC 4.2.1.59). Catalysed by 3-hydroxyacyl-[acyl-carrier-protein] dehydratase: fabZ.
9) Enoylpimeloyl-[acp] methyl ester => Pimeloyl-[acyl-carrier protein] methyl ester. Enoylpimeloyl-[acp] methyl ester + NADPH + H+ <=> Pimeloyl-[acyl-carrier protein] methyl ester + NADP+ (R10122, EC 1.3.1.10). Catalysed by enoyl-[acyl-carrier protein] reductase I: fabI.
10) Pimeloyl-[acyl-carrier protein] methyl ester => Pimeloyl-[acyl-carrier protein]. Reaction R09725. No gene is listed for this step.

Further reactions
8-Amino-7-(carboxyamino)nonanoate => Dethiobiotin. 8-Amino-7-(carboxyamino)nonanoate + ATP <=> Dethiobiotin + ADP + Orthophosphate (R12934, EC 6.3.3.3). Catalysed by dethiobiotin synthetase: bioD.
Biotin => Biotinyl-5'-AMP. ATP + Biotin <=> Diphosphate + Biotinyl-5'-AMP (R01074, EC 6.3.4.15). Catalysed by BirA family transcriptional regulator, biotin operon repressor / biotin---[acetyl-CoA-carboxylase] ligase: HG718_07675.
Biotinyl-5'-AMP => Holo-[carboxylase]. Biotinyl-5'-AMP + Apo-[carboxylase] <=> AMP + Holo-[carboxylase] (R05145, EC 6.3.4.15). Catalysed by BirA family transcriptional regulator, biotin operon repressor / biotin---[acetyl-CoA-carboxylase] ligase: HG718_07675.

Compounds on the reference map, across all species
L-Lysine; Urea; Biotin; 7,8-Diaminononanoate; Pimeloyl-CoA; 8-Amino-7-oxononanoate; Malonyl-[acyl-carrier protein]; Biotinyl-CoA; Dethiobiotin; Pimelate; Biocytin; Biotinyl-5'-AMP; Holo-[carboxylase]; Malonyl-[acp] methyl ester; Pimeloyl-[acyl-carrier protein]; Pimeloyl-[acyl-carrier protein] methyl ester; 3-Ketoglutaryl-[acp] methyl ester; 3-Hydroxyglutaryl-[acp] methyl ester; Enoylglutaryl-[acp] methyl ester; Glutaryl-[acp] methyl ester; 3-Ketopimeloyl-[acp] methyl ester; 3-Hydroxypimeloyl-[acp] methyl ester; Enoylpimeloyl-[acp] methyl ester; Bisnorbiotin; Tetranorbiotin; Biotin sulfoxide; Biotin sulfone; Long-chain acyl-[acyl-carrier protein]; 8-Amino-7-(carboxyamino)nonanoate

Modules complete in this genome
Biotin biosynthesis, pimeloyl-ACP/CoA => biotin (M00123)

Related pathways
Fatty acid biosynthesis; Lysine degradation
